Enzyme classification > EC_1 oxidoreductases > EC_1.5 oxidoreductase acting on CH-NH group of donor
Oryza sativa ssp. indica, MapMan bin assignment (PLAZA 5.0)

Identifier: 50.1.5
Parent bin: Enzyme classification > EC_1 oxidoreductases

Genes assigned to this bin (1):
- OsR498G0305377500.01
